Protein biosynthesis > ribosome biogenesis > small ribosomal subunit (SSU) > SSU processome > pre-40S ribosomal subunit nuclear assembly > UtpC module
Zoysia japonica ssp. nagirizaki, MapMan bin assignment (PLAZA 5.0)

Identifier: 17.1.3.2.1.4
Parent bin: Protein biosynthesis > ribosome biogenesis > small ribosomal subunit (SSU) > SSU processome > pre-40S ribosomal subunit nuclear assembly
Child terms with annotated genes: Protein biosynthesis > ribosome biogenesis > small ribosomal subunit (SSU) > SSU processome > pre-40S ribosomal subunit nuclear assembly > UtpC module > assembly factor (UTP22) (1); Protein biosynthesis > ribosome biogenesis > small ribosomal subunit (SSU) > SSU processome > pre-40S ribosomal subunit nuclear assembly > UtpC module > assembly factor (RRP7) (1)

Protein biosynthesis > ribosome biogenesis > small ribosomal subunit (SSU) > SSU processome > pre-40S ribosomal subunit nuclear assembly > UtpC module > assembly factor (UTP22) (1):
Zjn_sc00002.1.g08300.1.am.mkhc

Protein biosynthesis > ribosome biogenesis > small ribosomal subunit (SSU) > SSU processome > pre-40S ribosomal subunit nuclear assembly > UtpC module > assembly factor (RRP7) (1):
- Zjn_sc00007.1.g06080.1.sm.mkhc
